RNA processing > organelle machinery > post-transcriptional gene expression regulation > plastidial RNA processing factor (SVR7)
Gossypium hirsutum, MapMan bin assignment (PLAZA 5.0)

Identifier: 16.11.5.9
Parent bin: RNA processing > organelle machinery > post-transcriptional gene expression regulation

Genes assigned to this bin (2):
- Gohir.D06G217100
- Gohir.A06G204400
